DTDP-L-rhamnose biosynthesis in Musicola paradisiaca Ech703

Class: Carbohydrate biosynthesis. Proteins placed by automatic annotation (unreviewed entries).

Member: dTDP-4-dehydrorhamnose 3,5-epimerase (EC 5.1.3.13). Genes: Dd703_3288 (C6CDV6)
  dTDP-4-dehydro-6-deoxy-alpha-D-glucose = dTDP-4-dehydro-beta-L-rhamnose [RHEA:16969]
Member: dTDP-4-dehydrorhamnose reductase (EC 1.1.1.133). Genes: Dd703_3287 (C6CDH8)
  dTDP-beta-L-rhamnose + NADP(+) = dTDP-4-dehydro-beta-L-rhamnose + NADPH + H(+) [RHEA:21796]
